DNA replication in Kluyvera georgiana ATCC 51603

Class: Genetic information processing. Proteins placed by automatic annotation (unreviewed entries).

Member: ribonucleoside-diphosphate reductase (EC 1.17.4.1). Genes: M989_01557 (A0A1B7K345)
  a 2'-deoxyribonucleoside 5'-diphosphate + [thioredoxin]-disulfide + H2O = a ribonucleoside 5'-diphosphate + [thioredoxin]-dithiol [RHEA:23252]
Other members. Genes: M989_01556 (A0A1B7K335)
